Urea cycle in Aspergillus saccharolyticus JOP 1030-1

Class: Nitrogen metabolism. Proteins placed by automatic annotation (unreviewed entries).

Sub-pathway: L-ornithine and urea from L-arginine
Step 1 of 1: arginase (EC 3.5.3.1). Genes: BP01DRAFT_356470 (A0A318ZD50)
  L-arginine + H2O = urea + L-ornithine [RHEA:20569]
